Pathway: Thiamine metabolism - Brachybacterium vulturis
KEGG pathway brz00730
Organism: Brachybacterium vulturis (Prokaryotes > Bacteria > Actinomycetota > Brachybacterium)
The steps and any description are KEGG's general ones. This genome's genes are matched to them by orthology.
Class: Metabolism > Metabolism of cofactors and vitamins

Thiamine salvage pathway, HMP/HET => TMP (module M00899, complete in this genome)
(1) 5-(2-Hydroxyethyl)-4-methylthiazole => 4-Methyl-5-(2-phosphooxyethyl)thiazole. ATP + 5-(2-Hydroxyethyl)-4-methylthiazole <=> ADP + 4-Methyl-5-(2-phosphooxyethyl)thiazole (R04448, EC 2.7.1.50). Catalysed by hydroxyethylthiazole kinase: CFK38_04940.
(2) New starting compound: 4-Amino-5-hydroxymethyl-2-methylpyrimidine => 4-Amino-2-methyl-5-(phosphooxymethyl)pyrimidine. ATP + 4-Amino-5-hydroxymethyl-2-methylpyrimidine <=> ADP + 4-Amino-2-methyl-5-(phosphooxymethyl)pyrimidine (R03471, EC 2.7.1.49). Catalysed by hydroxymethylpyrimidine/phosphomethylpyrimidine kinase: thiD (CFK38_15465), thiD (CFK38_04950).
(3) 4-Amino-2-methyl-5-(phosphooxymethyl)pyrimidine => 4-Amino-5-hydroxymethyl-2-methylpyrimidine diphosphate. ATP + 4-Amino-2-methyl-5-(phosphooxymethyl)pyrimidine <=> ADP + 4-Amino-5-hydroxymethyl-2-methylpyrimidine diphosphate (R04509, EC 2.7.4.7). Catalysed by hydroxymethylpyrimidine/phosphomethylpyrimidine kinase: thiD.
(4) 4-Amino-5-hydroxymethyl-2-methylpyrimidine diphosphate + 4-Methyl-5-(2-phosphooxyethyl)thiazole => Thiamin monophosphate. 4-Amino-5-hydroxymethyl-2-methylpyrimidine diphosphate + 4-Methyl-5-(2-phosphooxyethyl)thiazole <=> Diphosphate + Thiamin monophosphate (R03223, EC 2.5.1.3). Catalysed by thiamine-phosphate pyrophosphorylase: CFK38_04935.

Thiamine biosynthesis, prokaryotes, AIR (+ DXP/glycine) => TMP/TPP (module M00895, partly present)
(1) Sulfur-carrier protein => Adenylyl-[sulfur-carrier protein]. Reaction R07459. No gene is listed for this step.
(2) Adenylyl-[sulfur-carrier protein] => Thiocarboxy-[sulfur-carrier protein]. Reaction R07461. No gene is listed for this step.
(3) New starting compound: Glycine => Iminoglycine. Glycine + Oxygen <=> Iminoglycine + Hydrogen peroxide (R07463, EC 1.4.3.19). Catalysed by glycine oxidase: thiO (CFK38_01770).
(4) 1-Deoxy-D-xylulose 5-phosphate + Iminoglycine + Thiocarboxy-[sulfur-carrier protein] => 2-[(2R,5Z)-2-Carboxy-4-methylthiazol-5(2H)-ylidene]ethyl phosphate. 1-Deoxy-D-xylulose 5-phosphate + Iminoglycine + Thiocarboxy-[sulfur-carrier protein] <=> 2-[(2R,5Z)-2-Carboxy-4-methylthiazol-5(2H)-ylidene]ethyl phosphate + Sulfur-carrier protein + 2 H2O (R10247, EC 2.8.1.10). Catalysed by thiazole synthase: CFK38_01780.
(5) 2-[(2R,5Z)-2-Carboxy-4-methylthiazol-5(2H)-ylidene]ethyl phosphate => 2-(2-Carboxy-4-methylthiazol-5-yl)ethyl phosphate. Reaction R09977. No gene is listed for this step.
(6) New starting compound: Aminoimidazole ribotide => 4-Amino-2-methyl-5-(phosphooxymethyl)pyrimidine. Reaction R03472. No gene is listed for this step.
(7) 4-Amino-2-methyl-5-(phosphooxymethyl)pyrimidine => 4-Amino-5-hydroxymethyl-2-methylpyrimidine diphosphate. Reaction R04509 (thiD), as in step 3 of module M00899.
(8) 4-Amino-5-hydroxymethyl-2-methylpyrimidine diphosphate + 2-(2-Carboxy-4-methylthiazol-5-yl)ethyl phosphate => Thiamin monophosphate. 4-Amino-5-hydroxymethyl-2-methylpyrimidine diphosphate + 2-(2-Carboxy-4-methylthiazol-5-yl)ethyl phosphate <=> Thiamin monophosphate + Diphosphate + CO2 (R10712, EC 2.5.1.3). Catalysed by thiamine-phosphate pyrophosphorylase: CFK38_04935.
(9) Thiamin monophosphate => Thiamin diphosphate. ATP + Thiamin monophosphate <=> ADP + Thiamin diphosphate (R00617, EC 2.7.4.16). Catalysed by thiamine-monophosphate kinase: thiL (CFK38_09655).

Further reactions
- Thiamin monophosphate => Thiamine. Thiamin monophosphate + H2O <=> Thiamine + Orthophosphate (R02135, EC 3.1.3.100). Catalysed by ribosome biogenesis GTPase / thiamine phosphate phosphatase: rsgA (CFK38_09175).
- Thiamin diphosphate => Thiamin monophosphate. Thiamin diphosphate + H2O <=> Thiamin monophosphate + Orthophosphate (R00615, EC 3.6.1.-). Catalysed by ribosome biogenesis GTPase / thiamine phosphate phosphatase: rsgA.
- Thiamin diphosphate => Thiamin triphosphate. Thiamin diphosphate + ADP <=> Thiamin triphosphate + AMP (R11319, EC 2.7.4.3). Catalysed by adenylate kinase: CFK38_06975.
- D-Glyceraldehyde 3-phosphate + Pyruvate => 1-Deoxy-D-xylulose 5-phosphate. Pyruvate + D-Glyceraldehyde 3-phosphate <=> 1-Deoxy-D-xylulose 5-phosphate + CO2 (R05636, EC 2.2.1.7). Catalysed by 1-deoxy-D-xylulose-5-phosphate synthase: CFK38_12275.
- [Enzyme]-cysteine + L-Cysteine => [Enzyme]-S-sulfanylcysteine. [Enzyme]-cysteine + L-Cysteine <=> [Enzyme]-S-sulfanylcysteine + L-Alanine (R07460, EC 2.8.1.7). Catalysed by cysteine desulfurase: CFK38_09420, CFK38_09965.

Compounds on the reference map, across all species
NAD+; Pyridoxal phosphate; Pyruvate; Glycine; Thiamin diphosphate; L-Tyrosine; L-Cysteine; D-Glyceraldehyde 3-phosphate; Thiamine; Thiamin monophosphate; 4-Amino-5-hydroxymethyl-2-methylpyrimidine; Thiamine acetic acid; Thiamin triphosphate; Aminoimidazole ribotide; 5-(2-Hydroxyethyl)-4-methylthiazole; 4-Methyl-5-(2-phosphooxyethyl)thiazole; 4-Amino-2-methyl-5-(phosphooxymethyl)pyrimidine; 4-Amino-5-hydroxymethyl-2-methylpyrimidine diphosphate; Thiamine aldehyde; 1-Deoxy-D-xylulose 5-phosphate; Iminoglycine; Sulfur-carrier protein; [Enzyme]-cysteine; [Enzyme]-S-sulfanylcysteine; Adenylyl-[sulfur-carrier protein]; Thiocarboxy-[sulfur-carrier protein]; N-Formyl-4-amino-5-aminomethyl-2-methylpyrimidine; 2-[(2R,5Z)-2-Carboxy-4-methylthiazol-5(2H)-ylidene]ethyl phosphate; 2-(2-Carboxy-4-methylthiazol-5-yl)ethyl phosphate; 4-Amino-5-aminomethyl-2-methylpyrimidine; ADP-5-ethyl-4-methylthiazole-2-carboxylate

Modules complete in this genome
- Thiamine salvage pathway, HMP/HET => TMP (M00899)

Related pathways
- Glycolysis / Gluconeogenesis; Purine metabolism; Glycine, serine and threonine metabolism; Cysteine and methionine metabolism; Phenylalanine, tyrosine and tryptophan biosynthesis; Vitamin B6 metabolism
